Organism: Amycolatopsis orientalis. Proteins placed by automatic annotation (unreviewed entries).

Sub-pathway: heme O from protoheme
Step 1 of 1: heme o synthase (EC 2.5.1.141). Genes: ctaB (SD37_15025, A0A193BXE5)
  heme b + (2E,6E)-farnesyl diphosphate + H2O = Fe(II)-heme o + diphosphate [RHEA:28070]

Pathway: heme O biosynthesis (porphyrin-containing compound metabolism) in Amycolatopsis orientalis.
